Pathway: Phosphotransferase system (PTS) - Parvimonas parva
KEGG pathway ppag02060
Organism: Parvimonas parva (Prokaryotes > Bacteria > other Bacillota > Parvimonas)
Genes are placed on KEGG's reference pathway by orthology. The organism may not use every step.
Only part of this genome's gene assignments is listed here.
Class: Environmental Information Processing > Membrane transport

The phosphoenolpyruvate (PEP)-dependent phosphotransferase system (PTS) is a major mechanism used by bacteria for uptake of carbohydrates, particularly hexoses, hexitols, and disaccharides, where the source of energy is from PEP. The PTS consists of two general components, enzyme I (EI) and histidine phosphocarrier protein (HPr), and of membrane-bound sugar specific permeases (enzymes II). Each enzyme II (EII) complex consists of one or two hydrophobic integral membrane domains (domains C and D) and two hydrophilic domains (domains A and B). EII complexes may exist as distinct proteins or as a single multidomain protein. The PTS catalyzes the uptake of carbohydrates and their conversion into their respective phosphoesters during transport. There are four successive phosphoryl transfers in the PTS. Initial autophosphorylation of EI, using PEP as a substrate, is followed by transfer of the phosphoryl group from EI to HPr. EIIA catalyzes the self-phosphoryl transfer from HPr after which the phosphoryl group is transferred to histidine or cysteine residues of EIIB. The sugar is transported through the membrane-bound EIIC and is phosphorylated by the appropriate sugar-specific EIIB.

[Genes]
* ptsP (GAI15033_10100): phosphoenolpyruvate-protein phosphotransferase (PTS system enzyme I) [K08483; EC 2.7.3.9]
